KEGG_FLAVONOL_SYNTHASE
Populus trichocarpa, PlantGSEA

flavonol synthase

Genes (3):
- Potri.004G139500
- Potri.004G139600
- Potri.T003300
